Acetoin degradation in Brevibacillus parabrevis

Class: Ketone degradation. Proteins placed by automatic annotation (unreviewed entries).

Other members. Genes: BPA01_25380 (A0A4Y3PNQ0)
